Organism: Chlamydomonas reinhardtii
Source: MapMan bin assignment (PLAZA 5.0)

Genes assigned to this bin (2):
- CHLRE_10g428650v5 (uncharacterized protein)
- CHLRE_17g705350v5 (uncharacterized protein)

MapMan bin: Multi-process regulation > SnRK1-kinase regulatory system > SnRK1-activating protein kinase (GRIK)
Identifier: 27.3.2
Parent bin: Multi-process regulation > SnRK1-kinase regulatory system
